Phosphatidylglycerol biosynthesis in Sapientia aquatica

Class: Phospholipid metabolism. Proteins placed by automatic annotation (unreviewed entries).

Sub-pathway: phosphatidylglycerol from CDP-diacylglycerol
Step 2 of 2: phosphatidylglycerophosphatase (EC 3.1.3.27). Genes: E2I14_14940 (A0A4R5VYR2)
  a 1,2-diacyl-sn-glycero-3-phospho-(1'-sn-glycero-3'-phosphate) + H2O = a 1,2-diacyl-sn-glycero-3-phospho-(1'-sn-glycerol) + phosphate [RHEA:33751]
